A KEGG organism pathway
Organism: Empidonax traillii (willow flycatcher) (Eukaryotes > Animals > Birds > Passeriformes)
Derived from the reference map by orthology, which does not show that the pathway is active here.

## Reaction sequence 1
1. Uracil <=> 5,6-Dihydrouracil. 5,6-Dihydrouracil + NADP+ <=> Uracil + NADPH + H+ (R00978, EC 1.3.1.2). Catalysed by dihydropyrimidine dehydrogenase (NADP+): DPYD (114055644).
2. 5,6-Dihydrouracil <=> 3-Ureidopropionate. 5,6-Dihydrouracil + H2O <=> 3-Ureidopropionate (R02269, EC 3.5.2.2). Catalysed by dihydropyrimidinase: DPYS (114057312).
3. 3-Ureidopropionate => beta-Alanine. 3-Ureidopropionate + H2O <=> beta-Alanine + CO2 + Ammonia (R00905, EC 3.5.1.6). Catalysed by beta-ureidopropionase: UPB1 (114061524).
4. New starting compound: Thymine <=> (R)-5,6-Dihydrothymine. (R)-5,6-Dihydrothymine + NADP+ <=> Thymine + NADPH + H+ (R01415, EC 1.3.1.2). Catalysed by dihydropyrimidine dehydrogenase (NADP+): DPYD.
5. (R)-5,6-Dihydrothymine <=> (R)-3-Ureidoisobutyrate. (R)-5,6-Dihydrothymine + H2O <=> (R)-3-Ureidoisobutyrate (R03055, EC 3.5.2.2). Catalysed by dihydropyrimidinase: DPYS.
6. (R)-3-Ureidoisobutyrate => (R)-3-Amino-2-methylpropanoate. (R)-3-Ureidoisobutyrate + H2O <=> (R)-3-Amino-2-methylpropanoate + CO2 + Ammonia (R04666, EC 3.5.1.6). Catalysed by beta-ureidopropionase: UPB1.

## Reaction sequence 2
1. UDP => dUDP. dUDP + Thioredoxin disulfide + H2O <=> Thioredoxin + UDP (R02018, EC 1.17.4.1). Catalysed by ribonucleoside-diphosphate reductase subunit M1: RRM1 (114070910); ribonucleoside-diphosphate reductase subunit M2: RRM2 (114058978), RRM2B (114057315).
2. dUDP <=> dUTP. ATP + dUDP <=> ADP + dUTP (R02331, EC 2.7.4.6). Catalysed by nucleoside-diphosphate kinase: NME7 (114064575), NME3 (114060270), 114067198, 114055940, 114055941, NME6 (114072030); adenylate/nucleoside-diphosphate kinase: AK9 (114065523).
3. dUTP => dUMP. dUTP + H2O <=> dUMP + Diphosphate (R02100, EC 3.6.1.23). Catalysed by dUTP diphosphatase: DUT (114059942).
4. dUMP => dTMP. dUMP + 5,10-Methylenetetrahydrofolate <=> Dihydrofolate + dTMP (R02101, EC 2.1.1.45). Catalysed by thymidylate synthase: TYMS (114056518).
5. dTMP => dTDP. ATP + dTMP <=> ADP + dTDP (R02094, EC 2.7.4.9). Catalysed by dTMP kinase: DTYMK (114069396).
6. dTDP <=> dTTP. ATP + dTDP <=> ADP + dTTP (R02093, EC 2.7.4.6). Catalysed by nucleoside-diphosphate kinase: NME7, NME3, 114067198, 114055940, 114055941, NME6; adenylate/nucleoside-diphosphate kinase: AK9.

## Reaction sequence 3
1. UMP <=> UDP. ATP + UMP <=> ADP + UDP (R00158, EC 2.7.4.14). Catalysed by UMP-CMP kinase: CMPK1 (114062432); UMP-CMP kinase 2, mitochondrial: 114060753, 114060756.
2. UDP <=> UTP. ATP + UDP <=> ADP + UTP (R00156, EC 2.7.4.6). Catalysed by nucleoside-diphosphate kinase: NME7, NME3, 114067198, 114055940, 114055941, NME6; adenylate/nucleoside-diphosphate kinase: AK9.
3. UTP => CTP. ATP + UTP + Ammonia <=> ADP + Orthophosphate + CTP (R00571, EC 6.3.4.2). Catalysed by CTP synthase: 114070462, CTPS1 (114068784). Alternatively: ATP + UTP + L-Glutamine + H2O <=> ADP + Orthophosphate + CTP + L-Glutamate (R00573, EC 6.3.4.2). Catalysed by CTP synthase: 114070462, CTPS1.
4. CTP <=> CDP. ATP + CDP <=> ADP + CTP (R00570, EC 2.7.4.6). Catalysed by nucleoside-diphosphate kinase: NME7, NME3, 114067198, 114055940, 114055941, NME6; adenylate/nucleoside-diphosphate kinase: AK9.

## Reaction sequence 4
1. ADP => dADP. dADP + Thioredoxin disulfide + H2O <=> Thioredoxin + ADP (R02017, EC 1.17.4.1). Catalysed by ribonucleoside-diphosphate reductase subunit M1: RRM1; ribonucleoside-diphosphate reductase subunit M2: RRM2, RRM2B.
2. dADP => dATP. ATP + dADP <=> ADP + dATP (R01137, EC 2.7.4.6). Catalysed by nucleoside-diphosphate kinase: NME7, NME3, 114067198, 114055940, 114055941, NME6; adenylate/nucleoside-diphosphate kinase: AK9.
3. New starting compound: GDP => dGDP. dGDP + Thioredoxin disulfide + H2O <=> GDP + Thioredoxin (R02019, EC 1.17.4.1). Catalysed by ribonucleoside-diphosphate reductase subunit M1: RRM1; ribonucleoside-diphosphate reductase subunit M2: RRM2, RRM2B.
4. dGDP => dGTP. ATP + dGDP <=> ADP + dGTP (R01857, EC 2.7.4.6). Catalysed by nucleoside-diphosphate kinase: NME7, NME3, 114067198, 114055940, 114055941, NME6; adenylate/nucleoside-diphosphate kinase: AK9.
5. New starting compound: CDP => dCDP. dCDP + Thioredoxin disulfide + H2O <=> Thioredoxin + CDP (R02024, EC 1.17.4.1). Catalysed by ribonucleoside-diphosphate reductase subunit M1: RRM1; ribonucleoside-diphosphate reductase subunit M2: RRM2, RRM2B.
6. dCDP <=> dCTP. ATP + dCDP <=> ADP + dCTP (R02326, EC 2.7.4.6). Catalysed by nucleoside-diphosphate kinase: NME7, NME3, 114067198, 114055940, 114055941, NME6; adenylate/nucleoside-diphosphate kinase: AK9.
7. New starting compound: UDP => dUDP. Reaction R02018 (RRM1, RRM2, RRM2B), as in step 1 of reaction sequence 2.
8. dUDP <=> dUTP. Reaction R02331 (NME7, NME3, 114067198, 114055940, 114055941, NME6, AK9), as in step 2 of reaction sequence 2.

## Reaction sequence 5
1. L-Glutamine => Carbamoyl phosphate. 2 ATP + L-Glutamine + HCO3- + H2O <=> 2 ADP + Orthophosphate + L-Glutamate + Carbamoyl phosphate (R00575, EC 6.3.5.5). Catalysed by carbamoyl-phosphate synthase / aspartate carbamoyltransferase / dihydroorotase: CAD (114069993).
2. Carbamoyl phosphate => N-Carbamoyl-L-aspartate. Carbamoyl phosphate + L-Aspartate <=> Orthophosphate + N-Carbamoyl-L-aspartate (R01397, EC 2.1.3.2). Catalysed by carbamoyl-phosphate synthase / aspartate carbamoyltransferase / dihydroorotase: CAD.
3. N-Carbamoyl-L-aspartate <=> (S)-Dihydroorotate. (S)-Dihydroorotate + H2O <=> N-Carbamoyl-L-aspartate (R01993, EC 3.5.2.3). Catalysed by carbamoyl-phosphate synthase / aspartate carbamoyltransferase / dihydroorotase: CAD.
4. (S)-Dihydroorotate <=> Orotate. (S)-Dihydroorotate + Quinone <=> Orotate + Hydroquinone (R01868, EC 1.3.5.2). Catalysed by dihydroorotate dehydrogenase: DHODH (114067731).
5. Orotate + 5-Phospho-alpha-D-ribose 1-diphosphate <=> Orotidine 5'-phosphate. Orotidine 5'-phosphate + Diphosphate <=> Orotate + 5-Phospho-alpha-D-ribose 1-diphosphate (R01870, EC 2.4.2.10). Catalysed by uridine monophosphate synthetase: UMPS (114058117).
6. Orotidine 5'-phosphate => UMP. Orotidine 5'-phosphate <=> UMP + CO2 (R00965, EC 4.1.1.23). Catalysed by uridine monophosphate synthetase: UMPS.

## Further reactions
- UMP => Uridine. UMP + H2O <=> Uridine + Orthophosphate (R00963, EC 3.1.3.5). Catalysed by 5'-nucleotidase: NT5C1A (114067740), 114059854, NT5C (114063384), 114066055, NT5C2 (114066276), NT5M (114065989), 114070271; 5'-nucleotidase: NT5E (114065509).
- Uridine => UMP. ATP + Uridine <=> ADP + UMP (R00964, EC 2.7.1.48). Catalysed by uridine kinase: UCKL1 (114066829), UCK1 (114073805), UCK2 (114063569), 114069987.
- Uracil <=> Pseudouridine 5'-phosphate. Uracil + D-Ribose 5-phosphate <=> Pseudouridine 5'-phosphate + H2O (R01055, EC 4.2.1.70). Catalysed by pseudouridylate synthase / pseudouridine kinase: 114056180.
- Uridine => UMP. UTP + Uridine <=> UDP + UMP (R00967). Catalysed by uridine kinase: UCKL1, UCK1, UCK2, 114069987.
- Uridine => UMP. GTP + Uridine <=> GDP + UMP (R00968, EC 2.7.1.48). Catalysed by uridine kinase: UCKL1, UCK1, UCK2, 114069987.
- Uridine => UMP. ITP + Uridine <=> IDP + UMP (R00970). Catalysed by uridine kinase: UCKL1, UCK1, UCK2, 114069987.
- Uridine <=> Uracil. Uridine + Orthophosphate <=> Uracil + alpha-D-Ribose 1-phosphate (R01876, EC 2.4.2.3). Catalysed by uridine phosphorylase: UPP2 (114071253), UPP1 (114055142).
- Uridine => UMP. dGTP + Uridine <=> dGDP + UMP (R01880). Catalysed by uridine kinase: UCKL1, UCK1, UCK2, 114069987.
- Uridine => UMP. dTTP + Uridine <=> dTDP + UMP (R02097). Catalysed by uridine kinase: UCKL1, UCK1, UCK2, 114069987.
- Uridine => UMP. dCTP + Uridine <=> dCDP + UMP (R02327). Catalysed by uridine kinase: UCKL1, UCK1, UCK2, 114069987.
- Uridine => UMP. dUTP + Uridine <=> dUDP + UMP (R02332). Catalysed by uridine kinase: UCKL1, UCK1, UCK2, 114069987.
- UDP => UMP. UDP + H2O <=> UMP + Orthophosphate (R00155, EC 3.6.1.5, 3.6.1.6). Catalysed by apyrase: ENTPD3 (114064394), ENTPD8 (114064140), ENTPD1 (114071077); ectonucleoside triphosphate diphosphohydrolase 5/6: ENTPD5 (114055983), ENTPD6 (114066757); soluble calcium-activated nucleotidase 1: CANT1 (114060374); ectonucleoside triphosphate diphosphohydrolase 4: ENTPD4 (114068765).
- dUMP => dUDP. ATP + dUMP <=> ADP + dUDP (R02098, EC 2.7.4.9). Catalysed by dTMP kinase: DTYMK.
- dUMP => Deoxyuridine. dUMP + H2O <=> Deoxyuridine + Orthophosphate (R02102, EC 3.1.3.5, 3.1.3.89). Catalysed by 5'-nucleotidase: NT5C1A, 114059854, NT5C, 114066055, NT5C2, NT5M, 114070271; 5'-deoxynucleotidase: HDDC2 (114064235); 5'-nucleotidase: NT5E.
- Deoxyuridine => dUMP. ATP + Deoxyuridine <=> ADP + dUMP (R02099, EC 2.7.1.21). Catalysed by thymidine kinase: TK2 (114069447), TK1 (114060333).
- Deoxyuridine <=> Uracil. Deoxyuridine + Orthophosphate <=> Uracil + 2-Deoxy-D-ribose 1-phosphate (R02484, EC 2.4.2.3, 2.4.2.4). Catalysed by uridine phosphorylase: UPP2, UPP1; thymidine phosphorylase: 114072878, 114072196.
- dTMP => Thymidine. dTMP + H2O <=> Thymidine + Orthophosphate (R01569, EC 3.1.3.5, 3.1.3.89). Catalysed by 5'-nucleotidase: NT5C1A, 114059854, NT5C, 114066055, NT5C2, NT5M, 114070271; 5'-deoxynucleotidase: HDDC2; 5'-nucleotidase: NT5E.
- Thymidine => dTMP. ATP + Thymidine <=> ADP + dTMP (R01567, EC 2.7.1.21). Catalysed by thymidine kinase: TK2, TK1.
- Thymidine <=> Thymine + 2-Deoxy-D-ribose 1-phosphate. Thymidine + Orthophosphate <=> Thymine + 2-Deoxy-D-ribose 1-phosphate (R01570, EC 2.4.2.4). Catalysed by thymidine phosphorylase: 114072878, 114072196.
- dTDP => dTMP. dTDP + H2O <=> dTMP + Orthophosphate (R02092, EC 3.6.1.5). Catalysed by apyrase: ENTPD3, ENTPD8, ENTPD1.
- dTTP => dTDP. dTTP + H2O <=> dTDP + Orthophosphate (R02095, EC 3.6.1.5). Catalysed by apyrase: ENTPD3, ENTPD8, ENTPD1.
- dTTP => dTMP. dTTP + H2O <=> dTMP + Diphosphate (R11323, EC 3.6.1.9, 3.6.1.-). Catalysed by ectonucleotide pyrophosphatase/phosphodiesterase family member 1/3: ENPP1 (114064426), 114070221; putative bifunctional nucleoside triphosphate pyrophosphatase / methyltransferase: ASMTL (114066991).
- UTP => UDP. UTP + H2O <=> UDP + Orthophosphate (R00159, EC 3.6.1.5). Catalysed by apyrase: ENTPD3, ENTPD8, ENTPD1.
- UTP => UMP. UTP + H2O <=> UMP + Diphosphate (R00662, EC 3.6.1.9, 3.6.1.-). Catalysed by ectonucleotide pyrophosphatase/phosphodiesterase family member 1/3: ENPP1, 114070221; putative bifunctional nucleoside triphosphate pyrophosphatase / methyltransferase: ASMTL.
- CTP => CMP. CTP + H2O <=> CMP + Diphosphate (R00515, EC 3.6.1.9, 3.6.1.-). Catalysed by ectonucleotide pyrophosphatase/phosphodiesterase family member 1/3: ENPP1, 114070221; putative bifunctional nucleoside triphosphate pyrophosphatase / methyltransferase: ASMTL.
- Cytidine => CMP. ATP + Cytidine <=> ADP + CMP (R00513, EC 2.7.1.48). Catalysed by uridine kinase: UCKL1, UCK1, UCK2, 114069987.
- CMP => Cytidine. CMP + H2O <=> Cytidine + Orthophosphate (R00511, EC 3.1.3.5, 3.1.3.91). Catalysed by 5'-nucleotidase: NT5C1A, 114059854, NT5C, 114066055, NT5C2, NT5M, 114070271; 5'-nucleotidase: NT5E; 7-methylguanosine nucleotidase: NT5C3A (114061598), NT5C3B (114063641).
- Cytidine => CMP. UTP + Cytidine <=> UDP + CMP (R00516). Catalysed by uridine kinase: UCKL1, UCK1, UCK2, 114069987.
- CMP <=> CDP. ATP + CMP <=> ADP + CDP (R00512, EC 2.7.4.14). Catalysed by UMP-CMP kinase: CMPK1; UMP-CMP kinase 2, mitochondrial: 114060753, 114060756.
- CDP => CMP. CDP + H2O <=> CMP + Orthophosphate (R00514, EC 3.6.1.5). Catalysed by apyrase: ENTPD3, ENTPD8, ENTPD1.
- dCMP => dUMP. dCMP + H2O <=> dUMP + Ammonia (R01663, EC 3.5.4.12). Catalysed by dCMP deaminase: DCTD (114055593).
- dCMP => Deoxycytidine. dCMP + H2O <=> Deoxycytidine + Orthophosphate (R01664, EC 3.1.3.5, 3.1.3.89). Catalysed by 5'-nucleotidase: NT5C1A, 114059854, NT5C, 114066055, NT5C2, NT5M, 114070271; 5'-deoxynucleotidase: HDDC2; 5'-nucleotidase: NT5E.
- Deoxycytidine => dCMP. ATP + Deoxycytidine <=> ADP + dCMP (R01666, EC 2.7.1.74). Catalysed by deoxycitidine/deoxyadenosine/deoxyguanosine kinase: 114065212, DCK (114060048).
- dCMP <=> dCDP. ATP + dCMP <=> ADP + dCDP (R01665, EC 2.7.4.14). Catalysed by UMP-CMP kinase: CMPK1; UMP-CMP kinase 2, mitochondrial: 114060753, 114060756.
- 2'-Deoxy-5-hydroxymethylcytidine-5'-diphosphate => 2'-Deoxy-5-hydroxymethylcytidine-5'-triphosphate. 2'-Deoxy-5-hydroxymethylcytidine-5'-diphosphate + ATP <=> 2'-Deoxy-5-hydroxymethylcytidine-5'-triphosphate + ADP (R00139, EC 2.7.4.6). Catalysed by nucleoside-diphosphate kinase: NME7, NME3, 114067198, 114055940, 114055941, NME6.
- Deoxycytidine => Deoxyuridine. Deoxycytidine + H2O <=> Deoxyuridine + Ammonia (R02485, EC 3.5.4.5). Catalysed by cytidine deaminase: CDA (114068726).
- Cytidine => CMP. GTP + Cytidine <=> GDP + CMP (R00517, EC 2.7.1.48). Catalysed by uridine kinase: UCKL1, UCK1, UCK2, 114069987.
- Cytidine => CMP. dATP + Cytidine <=> dADP + CMP (R01548). Catalysed by uridine kinase: UCKL1, UCK1, UCK2, 114069987.
- Cytidine => Uridine. Cytidine + H2O <=> Uridine + Ammonia (R01878, EC 3.5.4.5). Catalysed by cytidine deaminase: CDA.
- Cytidine => CMP. dGTP + Cytidine <=> dGDP + CMP (R02091). Catalysed by uridine kinase: UCKL1, UCK1, UCK2, 114069987.
- Cytidine => CMP. dCTP + Cytidine <=> dCDP + CMP (R02371). Catalysed by uridine kinase: UCKL1, UCK1, UCK2, 114069987.
- Cytidine => CMP. dUTP + Cytidine <=> dUDP + CMP (R02372). Catalysed by uridine kinase: UCKL1, UCK1, UCK2, 114069987.
- CTP => CDP. CTP + H2O <=> CDP + Orthophosphate (R00569, EC 3.6.1.5). Catalysed by apyrase: ENTPD3, ENTPD8, ENTPD1.
- P1,P4-Bis(5'-uridyl) tetraphosphate => UTP. P1,P4-Bis(5'-uridyl) tetraphosphate + H2O <=> UTP + UMP (R00969, EC 3.6.1.17). Catalysed by bis(5'-nucleosidyl)-tetraphosphatase: NUDT2 (114060147).
- Pseudouridine => Pseudouridine 5'-phosphate. ATP + Pseudouridine <=> ADP + Pseudouridine 5'-phosphate (R03315, EC 2.7.1.83). Catalysed by pseudouridylate synthase / pseudouridine kinase: 114056180.

## Compounds on the reference map, across all species
UDP; DNA; RNA; CMP; CTP; L-Glutamine; UTP; Urea; beta-Alanine; UMP; Uracil; CDP; 5-Phospho-alpha-D-ribose 1-diphosphate; Carbamoyl phosphate; Thymine; Thymidine; 3-Oxopropanoate; dCMP; Orotate; Uridine; (S)-Dihydroorotate; dTDP; dTMP; dUMP; Cytosine; Malonate; 5,6-Dihydrouracil; N-Carbamoyl-L-aspartate; dCTP; dTTP; dUTP; Cytidine; Deoxyuridine; 2-Deoxy-D-ribose 1-phosphate; dCDP; Barbiturate; Deoxycytidine; 3',5'-Cyclic CMP; 3-Hydroxypropanoate; Orotidine 5'-phosphate; Pseudouridine 5'-phosphate; (R)-3-Amino-2-methylpropanoate; dUDP; 3'-UMP; Carbamate; Pseudouridine; Methylmalonate; 2',3'-Cyclic CMP; 2',3'-Cyclic UMP; 5-Methylcytosine; 3-Ureidopropionate; 5-Hydroxymethyldeoxycytidylate; 5-Methylbarbiturate; 3'-CMP; P1,P4-Bis(5'-uridyl) tetraphosphate; 2'-Deoxy-5-hydroxymethylcytidine-5'-diphosphate; 2'-Deoxy-5-hydroxymethylcytidine-5'-triphosphate; 3-Oxo-3-ureidopropanoate; (Z)-3-Ureidoacrylate peracid; (Z)-3-Peroxyaminoacrylate; Aminoacrylate; Ureidoacrylate; 3-Oxo-3-ureidoisobutyrate; (R)-5,6-Dihydrothymine; (R)-3-Ureidoisobutyrate; 3',5'-Cyclic UMP

Name of this pathway: Pyrimidine metabolism - Empidonax traillii (willow flycatcher)
KEGG pathway etl00240
Class: Metabolism > Nucleotide metabolism

## Modules complete in this genome
- Pyrimidine degradation, uracil => beta-alanine, thymine => 3-aminoisobutanoate (M00046)
- Pyrimidine ribonucleotide biosynthesis, UMP => UDP/UTP,CDP/CTP (M00052)
- Deoxyribonucleotide biosynthesis, ADP/GDP/CDP/UDP => dATP/dGTP/dCTP/dUTP (M00053)
- Pyrimidine deoxyribonucleotide biosynthesis, UDP => dTTP (M00938)

## Related pathways
- Pentose phosphate pathway; Arginine biosynthesis; Alanine, aspartate and glutamate metabolism; Valine, leucine and isoleucine degradation; beta-Alanine metabolism
